# Solute transport > channels > CorA family > metal cation transporter (MRS/MGT)

Organism: Spirodela polyrhiza
Source: MapMan bin assignment (MapMan store resource 545)

Genes assigned to this bin (7):
spipo10g0014200, spipo12g0046900, spipo13g0009300, spipo19g0031700, spipo2g0048500, spipo2g0058400, spipo2g0085600

Identifier: 24.3.3.1
Parent bin: Solute transport > channels > CorA family
